# Vesicle trafficking > post-Golgi trafficking > target membrane fusion > membrane fusion complexes > R-type SNARE longin components > YKT6-group component

Organism: Populus trichocarpa
Source: MapMan bin assignment (PLAZA 5.0)

Genes assigned to this bin (2):
- LOC7493409 (VAMP-like protein YKT61)
- LOC7485224 (VAMP-like protein YKT61)

Identifier: 22.3.5.1.5.2
Parent bin: Vesicle trafficking > post-Golgi trafficking > target membrane fusion > membrane fusion complexes > R-type SNARE longin components
